One subsystem of EMBL GEMs Mycoplasma alligatoris A21JP2, a genome-scale metabolic model of Mycoplasma alligatoris A21JP2: 3 reactions and 2 genes.
The model file names no subsystems; reactions are grouped by the subsystem or pathway that their identifiers have in BiGG, VMH, KEGG or MetaCyc, so a group may be only a fragment of its pathway.

1. DCMP deaminase, EC 3.5.4.12
   DCMP + H+ + H2O <-> DUMP + Ammonium  (cytosol)
   Genes: WP_005683912.1

2. Pyruvate kinase(5), EC 2.7.1.40
   H+ + IDP + Phosphoenolpyruvate -> ITP + Pyruvate  (cytosol)

3. Pyrimidine-nucleoside phosphorylase (cytosine), EC 2.4.2.2
   Cytosine + Alpha-D-Ribose 1-phosphate -> Cytidine + Phosphate  (cytosol)
   Genes: WP_005683166.1

Subsystem: Pyrimidine metabolism